MapMan bin: RNA biosynthesis > transcriptional regulation > Homeobox  transcription factor superfamily > transcription factor (HD-ZIP I/II)
Species: Helianthus annuus
Database: MapMan bin assignment (PLAZA 5.0)
Identifier: 15.5.3.1
Parent bin: RNA biosynthesis > transcriptional regulation > Homeobox  transcription factor superfamily

Genes assigned to this bin (46):
- HanXRQChr01g0010611
- HanXRQChr01g0018631
- HanXRQChr02g0045211
- HanXRQChr02g0052131
- HanXRQChr03g0088911
- HanXRQChr03g0093191
- HanXRQChr04g0100411
- HanXRQChr04g0120121
- HanXRQChr05g0142251
- HanXRQChr05g0142261
- HanXRQChr06g0181621
- HanXRQChr07g0203741
- HanXRQChr08g0220611
- HanXRQChr09g0248881
- HanXRQChr09g0253841
- HanXRQChr09g0263191
- HanXRQChr09g0266051
- HanXRQChr09g0271141
- HanXRQChr10g0300221
- HanXRQChr10g0302541
- HanXRQChr11g0323861
- HanXRQChr11g0338861
- HanXRQChr12g0372781
- HanXRQChr12g0376671
- HanXRQChr12g0379941
- HanXRQChr12g0381451
- HanXRQChr13g0388551
- HanXRQChr13g0400071
- HanXRQChr13g0415571
- HanXRQChr13g0417671
- HanXRQChr13g0423411
- HanXRQChr14g0447691
- HanXRQChr15g0469801
- HanXRQChr15g0474121
- HanXRQChr15g0475501
- HanXRQChr15g0477251
- HanXRQChr15g0478161
- HanXRQChr15g0485121
- HanXRQChr16g0516071
- HanXRQChr17g0534211
- HanXRQChr17g0538111
- HanXRQChr17g0544571
- HanXRQChr17g0545131
- HanXRQChr17g0547491
- HanXRQChr17g0561831
- HanXRQChr17g0567721
